Lipoprotein biosynthesis (signal peptide cleavage) in Massilia cellulosiltytica

Class: Protein modification. Proteins placed by automatic annotation (unreviewed entries).

Other members. Genes: lspA (GPY61_08470, A0A7X3FXU3), lspA (GPY61_13195, A0A7X3K7V8)
